# Vesicle trafficking > endocytic trafficking > ESCRT-mediated sorting > ESCRT-III complex > associated component FREE1

Organism: Triticum aestivum
Source: MapMan bin assignment (PLAZA 5.0)

Genes assigned to this bin (4):
- LOC542816 (protein FREE1)
- TraesCS2A03G0382900
- TraesCS2D03G0425900
- TraesCS7D03G1244900

Identifier: 22.4.1.3.7
Parent bin: Vesicle trafficking > endocytic trafficking > ESCRT-mediated sorting > ESCRT-III complex
